Organism: Pan troglodytes

Receptors in cell-cell communication lists:
1. PILRA: listed by ConnectomeDB2025; inferred from the human pair; PMID 18234675

Ligand: CD99